A KEGG organism pathway
Organism: Cucurbita moschata (crookneck pumpkin) (Eukaryotes > Plants > Eudicots > Cucumber family)
Projected from a reference pathway through KEGG orthologs, so not all of it need apply to this organism.

## Reaction sequence 1 (genes listed for only part of it)
Step 1: Keratan sulfate => (Gal)2 (GlcNAc)2 (S)3. Reaction R07805. No gene is listed for this step.
Step 2: (Gal)2 (GlcNAc)2 (S)3 => (Gal)2 (GlcNAc)2 (S)2. Reaction R07806. No gene is listed for this step.
Step 3: (Gal)2 (GlcNAc)2 (S)2 => (Gal)1 (GlcNAc)2 (S)2. G01977 + H2O <=> G13073 + D-Galactose (R07807, EC 3.2.1.23). Catalysed by beta-galactosidase: 111449840.
Step 4: (Gal)1 (GlcNAc)2 (S)2 => (Gal)1 (GlcNAc)2 (S)1. Reaction R07808. No gene is listed for this step.
Step 5: (Gal)1 (GlcNAc)2 (S)1 => (Gal)1 (GlcNAc)1 (S)1. G13074 + H2O <=> G01391 + N-Acetyl-D-glucosamine (R07809, EC 3.2.1.52). Catalysed by hexosaminidase: 111436138, 111444179, 111447993, 111452266.
* Alternative to steps 4-5: (Gal)1 (GlcNAc)2 (S)2 => (Gal)1 (GlcNAc)1 (S)1. G13073 + H2O <=> G01391 + N-Acetyl-D-glucosamine 6-sulfate (R07810, EC 3.2.1.52). Catalysed by hexosaminidase: 111436138, 111444179, 111447993, 111452266.

## Further reactions
* Heparan sulfate <=> (GlcA)2 (GlcN)1 (GlcNAc)1 (LIdoA)1 (S)4. Heparan sulfate + H2O <=> Heparan sulfate + G13034 (R07811, EC 3.2.1.166). Catalysed by heparanase: 111440858, 111446673, 111457886.
* (GlcA)2 (GlcNAc)2 (S)2 => (GlcA)2 (GlcNAc)1 (S)2. G13038 + H2O <=> G13039 + N-Acetyl-D-glucosamine (R07816, EC 3.2.1.50). Catalysed by alpha-N-acetylglucosaminidase: 111432041, 111461205.

Name of this pathway: Glycosaminoglycan degradation - Cucurbita moschata (crookneck pumpkin)
KEGG pathway cmos00531
Class: Metabolism > Glycan biosynthesis and metabolism
